Pathway: Protein export - Pseudolactococcus carnosus
KEGG pathway lcar03060
Organism: Pseudolactococcus carnosus (Prokaryotes > Bacteria > Bacilli > Pseudolactococcus)
Genes are placed on KEGG's reference pathway by orthology. The organism may not use every step.
Class: Genetic Information Processing > Folding, sorting and degradation

## Genes
* BHS00_09320: preprotein translocase subunit SecY [K03076]
* BHS00_09445: preprotein translocase subunit SecE [K03073]
* BHS00_03365: preprotein translocase subunit SecG [K03075]
* BHS00_10360: preprotein translocase subunit YajC [K03210]
* BHS00_07660: membrane protein insertase YidC [K03217]
* BHS00_09050: hypothetical protein [K03217]
* BHS00_01295: preprotein translocase subunit SecA [K03070; EC 7.4.2.8]
* BHS00_05215: signal recognition particle protein [K03106; EC 3.6.5.4]
* ffs (BHS00_04165): signal recognition particle sRNA small type [K01983]
* BHS00_03250: signal recognition particle-docking protein FtsY [K03110]
* BHS00_00245: signal peptidase I [K03100; EC 3.4.21.89]
* BHS00_03650: signal peptidase I [K03100; EC 3.4.21.89]
* BHS00_04500: signal peptidase II [K03101; EC 3.4.23.36]
